# Lysine biosynthesis - Salipiger profundus
KEGG pathway tpro00300
Organism: Salipiger profundus (Prokaryotes > Bacteria > Alphaproteobacteria > Salipiger)
The steps and any description are KEGG's general ones. This genome's genes are matched to them by orthology.
Class: Metabolism > Amino acid metabolism

Lysine biosynthesis, succinyl-DAP pathway, aspartate => lysine (module M00016, complete in this genome)
Step 1: L-Aspartate => 4-Phospho-L-aspartate. ATP + L-Aspartate <=> ADP + 4-Phospho-L-aspartate (R00480, EC 2.7.2.4). Catalysed by aspartate kinase: Ga0080559_TMP3219, Ga0080559_TMP4871.
Step 2: 4-Phospho-L-aspartate => L-Aspartate 4-semialdehyde. L-Aspartate 4-semialdehyde + Orthophosphate + NADP+ <=> 4-Phospho-L-aspartate + NADPH + H+ (R02291, EC 1.2.1.11). Catalysed by aspartate-semialdehyde dehydrogenase: Ga0080559_TMP2061.
Step 3: L-Aspartate 4-semialdehyde => (2S,4S)-4-Hydroxy-2,3,4,5-tetrahydrodipicolinate. L-Aspartate 4-semialdehyde + Pyruvate <=> (2S,4S)-4-Hydroxy-2,3,4,5-tetrahydrodipicolinate + H2O (R10147, EC 4.3.3.7). Catalysed by 4-hydroxy-tetrahydrodipicolinate synthase: Ga0080559_TMP3747, Ga0080559_TMP646.
Step 4: (2S,4S)-4-Hydroxy-2,3,4,5-tetrahydrodipicolinate => 2,3,4,5-Tetrahydrodipicolinate. 2,3,4,5-Tetrahydrodipicolinate + NAD+ + H2O <=> (2S,4S)-4-Hydroxy-2,3,4,5-tetrahydrodipicolinate + NADH + H+ (R04198, EC 1.17.1.8). Catalysed by 4-hydroxy-tetrahydrodipicolinate reductase: Ga0080559_TMP657. Alternatively: 2,3,4,5-Tetrahydrodipicolinate + NADP+ + H2O <=> (2S,4S)-4-Hydroxy-2,3,4,5-tetrahydrodipicolinate + NADPH + H+ (R04199, EC 1.17.1.8). Catalysed by 4-hydroxy-tetrahydrodipicolinate reductase: Ga0080559_TMP657.
Step 5: 2,3,4,5-Tetrahydrodipicolinate => N-Succinyl-2-L-amino-6-oxoheptanedioate. Succinyl-CoA + 2,3,4,5-Tetrahydrodipicolinate + H2O <=> CoA + N-Succinyl-2-L-amino-6-oxoheptanedioate (R04365, EC 2.3.1.117). Catalysed by 2,3,4,5-tetrahydropyridine-2,6-dicarboxylate N-succinyltransferase: Ga0080559_TMP1681.
Step 6: N-Succinyl-2-L-amino-6-oxoheptanedioate <=> N-Succinyl-LL-2,6-diaminoheptanedioate. N-Succinyl-LL-2,6-diaminoheptanedioate + 2-Oxoglutarate <=> N-Succinyl-2-L-amino-6-oxoheptanedioate + L-Glutamate (R04475, EC 2.6.1.17). Catalysed by acetylornithine/N-succinyldiaminopimelate aminotransferase: Ga0080559_TMP2922.
Step 7: N-Succinyl-LL-2,6-diaminoheptanedioate => LL-2,6-Diaminoheptanedioate. N-Succinyl-LL-2,6-diaminoheptanedioate + H2O <=> Succinate + LL-2,6-Diaminoheptanedioate (R02734, EC 3.5.1.18). Catalysed by succinyl-diaminopimelate desuccinylase: Ga0080559_TMP1297, Ga0080559_TMP1690, Ga0080559_TMP3683.
Step 8: LL-2,6-Diaminoheptanedioate <=> meso-2,6-Diaminoheptanedioate (R02735, EC 5.1.1.7). Catalysed by diaminopimelate epimerase: Ga0080559_TMP1451.
Step 9: meso-2,6-Diaminoheptanedioate => L-Lysine. meso-2,6-Diaminoheptanedioate <=> L-Lysine + CO2 (R00451, EC 4.1.1.20). Catalysed by diaminopimelate decarboxylase: Ga0080559_TMP1709.

Further reactions
- N6-(L-1,3-Dicarboxypropyl)-L-lysine <=> L-Lysine. N6-(L-1,3-Dicarboxypropyl)-L-lysine + NAD+ + H2O <=> L-Lysine + 2-Oxoglutarate + NADH + H+ (R00715, EC 1.5.1.7). Catalysed by saccharopine dehydrogenase (NAD+, L-lysine forming): Ga0080559_TMP3190.
- meso-2,6-Diaminoheptanedioate => UDP-N-acetylmuramoyl-L-alanyl-gamma-D-glutamyl-meso-2,6-diaminopimelate. ATP + UDP-N-acetylmuramoyl-L-alanyl-D-glutamate + meso-2,6-Diaminoheptanedioate <=> ADP + Orthophosphate + UDP-N-acetylmuramoyl-L-alanyl-gamma-D-glutamyl-meso-2,6-diaminopimelate (R02788, EC 6.3.2.13). Catalysed by UDP-N-acetylmuramoyl-L-alanyl-D-glutamate--2,6-diaminopimelate ligase: Ga0080559_TMP4938.
- UDP-N-acetylmuramoyl-L-alanyl-gamma-D-glutamyl-meso-2,6-diaminopimelate => UDP-N-acetylmuramoyl-L-alanyl-D-glutamyl-6-carboxy-L-lysyl-D-alanyl-D-alanine. ATP + UDP-N-acetylmuramoyl-L-alanyl-gamma-D-glutamyl-meso-2,6-diaminopimelate + D-Alanyl-D-alanine <=> ADP + Orthophosphate + UDP-N-acetylmuramoyl-L-alanyl-D-glutamyl-6-carboxy-L-lysyl-D-alanyl-D-alanine (R04617, EC 6.3.2.10). Catalysed by UDP-N-acetylmuramoyl-tripeptide--D-alanyl-D-alanine ligase: Ga0080559_TMP4937.
- L-Homoserine <=> L-Aspartate 4-semialdehyde. L-Homoserine + NAD+ <=> L-Aspartate 4-semialdehyde + NADH + H+ (R01773, EC 1.1.1.3). Catalysed by homoserine dehydrogenase: Ga0080559_TMP3061.
- L-Homoserine <=> L-Aspartate 4-semialdehyde. L-Homoserine + NADP+ <=> L-Aspartate 4-semialdehyde + NADPH + H+ (R01775, EC 1.1.1.3). Catalysed by homoserine dehydrogenase: Ga0080559_TMP3061.

Modules complete in this genome
- Lysine biosynthesis, succinyl-DAP pathway, aspartate => lysine (M00016)
